A KEGG organism pathway
Organism: Hippocampus comes (tiger tail seahorse) (Eukaryotes > Animals > Fishes > other Teleostei)
Genes are placed on KEGG's reference pathway by orthology. The organism may not use every step.

Reactions:
  Sulfate <=> Adenylyl sulfate. ATP + Sulfate <=> Diphosphate + Adenylyl sulfate (R00529, EC 2.7.7.4). Catalysed by 3'-phosphoadenosine 5'-phosphosulfate synthase: papss1 (109511071), 109528767.
  Adenylyl sulfate => 3'-Phosphoadenylyl sulfate. ATP + Adenylyl sulfate <=> ADP + 3'-Phosphoadenylyl sulfate (R00509, EC 2.7.1.25). Catalysed by 3'-phosphoadenosine 5'-phosphosulfate synthase: papss1, 109528767.
  3'-Phosphoadenylyl sulfate => Adenylyl sulfate. 3'-Phosphoadenylyl sulfate + H2O <=> Adenylyl sulfate + Orthophosphate (R00508, EC 3.1.3.7). Catalysed by 3'(2'), 5'-bisphosphate nucleotidase: bpnt1 (109520388); Golgi-resident PAP phosphatase: bpnt2 (109515484).
  Sulfite => Sulfate. Sulfite + Oxygen + H2O <=> Sulfate + Hydrogen peroxide (R00533, EC 1.8.3.1). Catalysed by sulfite oxidase: suox (109522622).
  Hydrogen sulfide => S-Sulfanylglutathione. Hydrogen sulfide + Glutathione + Quinone <=> S-Sulfanylglutathione + Hydroquinone (R11929, EC 1.8.5.8). Catalysed by eukaryotic sulfide quinone oxidoreductase: sqor (109507584).
  S-Sulfanylglutathione => Sulfite. S-Sulfanylglutathione + Oxygen + H2O <=> Glutathione + Sulfite (R08678, EC 1.13.11.18). Catalysed by sulfur dioxygenase: ethe1 (109513105).
  Methanethiol => Hydrogen sulfide. Methanethiol + Oxygen + H2O <=> Hydrogen sulfide + Formaldehyde + Hydrogen peroxide (R01851, EC 1.8.3.4). Catalysed by methanethiol oxidase: selenbp1 (109512140).
  Thiosulfate => Sulfite. Thiosulfate + Cyanide ion <=> Sulfite + Thiocyanate (R01931, EC 2.8.1.1). Catalysed by thiosulfate/3-mercaptopyruvate sulfurtransferase: 109520280, 109520287.

Name of this pathway: Sulfur metabolism - Hippocampus comes (tiger tail seahorse)
KEGG pathway hcq00920
Class: Metabolism > Energy metabolism

Sulfur is an essential element for life and the metabolism of organic sulfur compounds plays an important role in the global sulfur cycle. Sulfur occurs in various oxidation states ranging from +6 in sulfate to -2 in sulfide (H2S). Sulfate reduction can occur in both an energy consuming assimilatory pathway and an energy producing dissimilatory pathway. The assimilatory pathway, which is found in a wide range of organisms, produces reduced sulfur compounds for the biosynthesis of S-containing amino acids and does not lead to direct excretion of sulfide. In the dissimilatory pathway, which is restricted to obligatory anaerobic bacterial and archaeal lineages, sulfate (or sulfur) is the terminal electron acceptor of the respiratory chain producing large quantities of inorganic sulfide. Both pathways start from the activation of sulfate by reaction with ATP to form adenylyl sulfate (APS). In the assimilatory pathway APS is converted to 3'-phosphoadenylyl sulfate (PAPS) and then reduced to sulfite, and sulfite is further reduced to sulfide by the assimilatory sulfite reductase. In the dissimilatory pathway APS is directly reduced to sulfite, and sulfite is further reduced to sulfide by the dissimilatory sulfite reductase. The capacity for oxidation of sulfur is quite widespread among bacteria and archaea, comprising phototrophs and chemolithoautotrophs. The SOX (sulfur-oxidation) system is a well-known sulfur oxidation pathway and is found in both photosynthetic and non-photosynthetic sulfur-oxidizing bacteria. Green sulfur bacteria and purple sulfur bacteria carry out anoxygenic photosynthesis with reduced sulfur compounds such as sulfide and elemental sulfur, as well as thiosulfate (in some species with the SOX system), as the electron donor for photoautotrophic growth. In some chemolithoautotrophic sulfur oxidizers (such as Thiobacillus denitrificans), it has been suggested that dissimilatory sulfur reduction enzymes operate in the reverse direction, forming a sulfur oxidation pathway from sulfite to APS and then to sulfate.
